Carbohydrate metabolism > galactose metabolism > D-galactokinase
Glycine max, MapMan bin assignment (PLAZA 5.0)

Identifier: 3.7.1
Parent bin: Carbohydrate metabolism > galactose metabolism

Genes assigned to this bin (2):
- LOC100796793 (galactokinase)
- LOC100803230 (galactokinase)
